Terpenoid backbone biosynthesis in Lactobacillus brevis KB290
Subsystem of AGORA2 Lactobacillus brevis KB290, a genome-scale metabolic model of Lactobacillus brevis KB290, version 2.01. It holds 9 reactions and 7 genes.
Reactions are grouped by the subsystem they have in other AGORA2 strains.

reaction | equation | compartment | EC | gene rule | PMID
GGTT: geranylgeranyltranstransferase | 2-trans,6-trans,10-trans-geranylgeranyl diphosphate(3-) + Isopentenyl diphosphate -> all-trans-Pentaprenyl diphosphate + Diphosphate | cytoplasm | 2.5.1.81 | LVISKB_RS07820 | -
PPTT: trans-pentaprenyltranstransferase | Isopentenyl diphosphate + all-trans-Pentaprenyl diphosphate -> all-trans-Hexaprenyl diphosphate + Diphosphate | cytoplasm | 2.5.1.90 | LVISKB_RS07820 | -
HEXTT: trans-hexaprenyltranstransferase | all-trans-Hexaprenyl diphosphate + Isopentenyl diphosphate -> all-trans-Heptaprenyl diphosphate + Diphosphate | cytoplasm | 2.5.1.30 | LVISKB_RS07820 and unknown gene | -
HETT: all-trans-Heptaprenyltransferase | all-trans-Heptaprenyl diphosphate + Isopentenyl diphosphate -> all-trans-Octaprenyl diphosphate + Diphosphate | cytoplasm | 2.5.1.90 | - | -
LCNGDMAT: dimethylallyl-diphosphate:leachianone-G 2-dimethylallyltransferase | Dimethylallyl diphosphate + Leachianone G <-> Diphosphate + Sophoraflavanone G | cytoplasm | - | LVISKB_RS04895 | -
MEPCT: 2-C-methyl-D-erythritol 4-phosphate cytidylyltransferase | 2-C-methyl-D-erythritol 4-phosphate + CTP + proton -> 4-(cytidine 5-diphospho)-2-C-methyl-D-erythritol + Diphosphate | cytoplasm | 2.7.7.60 | LVISKB_RS03515 | -
CDPMEK: 4-(cytidine 5-diphospho)-2-C-methyl-D-erythritol kinase | 4-(cytidine 5-diphospho)-2-C-methyl-D-erythritol + ATP -> 2-phospho-4-(cytidine 5-diphospho)-2-C-methyl-D-erythritol + ADP + proton | cytoplasm | 2.7.1.148 | LVISKB_RS02255 | -
NGNDMAT: dimethylallyl-diphosphate:naringenin 8-dimethylallyltransferase | Dimethylallyl diphosphate + Naringenin <-> Flavaprenin + Diphosphate | cytoplasm | - | LVISKB_RS07815 | -
PCYSOR: S-prenyl-L-cysteine:oxygen oxidoreductase | Water + O2 + Prenyl-L-cysteine -> L-cysteine + Hydrogen peroxide + Prenal | cytoplasm | - | WP_011667584.1 or WP_011667511.1 | -

Genes: LVISKB_RS02255, LVISKB_RS07820, LVISKB_RS04895, LVISKB_RS03515, LVISKB_RS07815, WP_011667584.1, WP_011667511.1